A KEGG organism pathway
Organism: Burkholderia latens (Prokaryotes > Bacteria > Betaproteobacteria > Burkholderia)
Projected from a reference pathway through KEGG orthologs, so not all of it need apply to this organism.

[Reaction sequence 1]
(1) Uracil <=> 5,6-Dihydrouracil. 5,6-Dihydrouracil + NAD+ <=> Uracil + NADH + H+ (R00977, EC 1.3.1.1). Catalysed by dihydropyrimidine dehydrogenase (NAD+) subunit PreT: WK25_17810; dihydropyrimidine dehydrogenase (NAD+) subunit PreA: WK25_17805.
(2) 5,6-Dihydrouracil <=> 3-Ureidopropionate. 5,6-Dihydrouracil + H2O <=> 3-Ureidopropionate (R02269, EC 3.5.2.2). Catalysed by dihydropyrimidinase: WK25_17795.
(3) 3-Ureidopropionate => beta-Alanine. 3-Ureidopropionate + H2O <=> beta-Alanine + CO2 + Ammonia (R00905, EC 3.5.1.6). Catalysed by beta-ureidopropionase / N-carbamoyl-L-amino-acid hydrolase: WK25_06260, WK25_17815, WK25_23035.
(4) New starting compound: Thymine <=> (R)-5,6-Dihydrothymine. (R)-5,6-Dihydrothymine + NAD+ <=> Thymine + NADH + H+ (R11026, EC 1.3.1.1). Catalysed by dihydropyrimidine dehydrogenase (NAD+) subunit PreT: WK25_17810; dihydropyrimidine dehydrogenase (NAD+) subunit PreA: WK25_17805.
(5) (R)-5,6-Dihydrothymine <=> (R)-3-Ureidoisobutyrate. (R)-5,6-Dihydrothymine + H2O <=> (R)-3-Ureidoisobutyrate (R03055, EC 3.5.2.2). Catalysed by dihydropyrimidinase: WK25_17795.
(6) (R)-3-Ureidoisobutyrate => (R)-3-Amino-2-methylpropanoate. (R)-3-Ureidoisobutyrate + H2O <=> (R)-3-Amino-2-methylpropanoate + CO2 + Ammonia (R04666, EC 3.5.1.6). Catalysed by beta-ureidopropionase / N-carbamoyl-L-amino-acid hydrolase: WK25_06260, WK25_17815, WK25_23035.

[Reaction sequence 2]
(1) UDP => dUDP. dUDP + Thioredoxin disulfide + H2O <=> Thioredoxin + UDP (R02018, EC 1.17.4.1). Catalysed by ribonucleoside-diphosphate reductase alpha chain: WK25_02875; ribonucleoside-diphosphate reductase beta chain: WK25_02880.
(2) dUDP <=> dUTP. ATP + dUDP <=> ADP + dUTP (R02331, EC 2.7.4.6). Catalysed by nucleoside-diphosphate kinase: WK25_08780.
(3) dUTP => dUMP. dUTP + H2O <=> dUMP + Diphosphate (R02100, EC 3.6.1.23). Catalysed by dUTP diphosphatase: WK25_12200.
(4) dUMP => dTMP. dUMP + 5,10-Methylenetetrahydrofolate <=> Dihydrofolate + dTMP (R02101, EC 2.1.1.45). Catalysed by thymidylate synthase: thyA (WK25_05135).
(5) dTMP => dTDP. ATP + dTMP <=> ADP + dTDP (R02094, EC 2.7.4.9). Catalysed by dTMP kinase: tmk (WK25_09165).
(6) dTDP <=> dTTP. ATP + dTDP <=> ADP + dTTP (R02093, EC 2.7.4.6). Catalysed by nucleoside-diphosphate kinase: WK25_08780.

[Reaction sequence 3]
(1) UMP <=> UDP. ATP + UMP <=> ADP + UDP (R00158, EC 2.7.4.22). Catalysed by uridylate kinase: WK25_09720.
(2) UDP <=> UTP. ATP + UDP <=> ADP + UTP (R00156, EC 2.7.4.6). Catalysed by nucleoside-diphosphate kinase: WK25_08780.
(3) UTP => CTP. ATP + UTP + Ammonia <=> ADP + Orthophosphate + CTP (R00571, EC 6.3.4.2). Catalysed by CTP synthase: pyrG (WK25_10210). Alternatively: ATP + UTP + L-Glutamine + H2O <=> ADP + Orthophosphate + CTP + L-Glutamate (R00573, EC 6.3.4.2). Catalysed by CTP synthase: pyrG.
(4) CTP <=> CDP. ATP + CDP <=> ADP + CTP (R00570, EC 2.7.4.6). Catalysed by nucleoside-diphosphate kinase: WK25_08780.

[Reaction sequence 4]
(1) ADP => dADP. dADP + Thioredoxin disulfide + H2O <=> Thioredoxin + ADP (R02017, EC 1.17.4.1). Catalysed by ribonucleoside-diphosphate reductase alpha chain: WK25_02875; ribonucleoside-diphosphate reductase beta chain: WK25_02880.
(2) dADP => dATP. ATP + dADP <=> ADP + dATP (R01137, EC 2.7.4.6). Catalysed by nucleoside-diphosphate kinase: WK25_08780.
(3) New starting compound: GDP => dGDP. dGDP + Thioredoxin disulfide + H2O <=> GDP + Thioredoxin (R02019, EC 1.17.4.1). Catalysed by ribonucleoside-diphosphate reductase alpha chain: WK25_02875; ribonucleoside-diphosphate reductase beta chain: WK25_02880.
(4) dGDP => dGTP. ATP + dGDP <=> ADP + dGTP (R01857, EC 2.7.4.6). Catalysed by nucleoside-diphosphate kinase: WK25_08780.
(5) New starting compound: CDP => dCDP. dCDP + Thioredoxin disulfide + H2O <=> Thioredoxin + CDP (R02024, EC 1.17.4.1). Catalysed by ribonucleoside-diphosphate reductase alpha chain: WK25_02875; ribonucleoside-diphosphate reductase beta chain: WK25_02880.
(6) dCDP <=> dCTP. ATP + dCDP <=> ADP + dCTP (R02326, EC 2.7.4.6). Catalysed by nucleoside-diphosphate kinase: WK25_08780.
(7) New starting compound: UDP => dUDP. Reaction R02018 (WK25_02875, WK25_02880), as in step 1 of reaction sequence 2.
(8) dUDP <=> dUTP. Reaction R02331 (WK25_08780), as in step 2 of reaction sequence 2.

[Reaction sequence 5]
(1) L-Glutamine => Carbamoyl phosphate. 2 ATP + L-Glutamine + HCO3- + H2O <=> 2 ADP + Orthophosphate + L-Glutamate + Carbamoyl phosphate (R00575, EC 6.3.5.5). Catalysed by carbamoyl-phosphate synthase large subunit: carB (WK25_06450); carbamoyl-phosphate synthase small subunit: WK25_06440.
(2) Carbamoyl phosphate => N-Carbamoyl-L-aspartate. Carbamoyl phosphate + L-Aspartate <=> Orthophosphate + N-Carbamoyl-L-aspartate (R01397, EC 2.1.3.2). Catalysed by aspartate carbamoyltransferase catalytic subunit: pyrB (WK25_04055), WK25_26280.
(3) N-Carbamoyl-L-aspartate <=> (S)-Dihydroorotate. (S)-Dihydroorotate + H2O <=> N-Carbamoyl-L-aspartate (R01993, EC 3.5.2.3). Catalysed by dihydroorotase: WK25_03240, WK25_04060.
(4) (S)-Dihydroorotate <=> Orotate. (S)-Dihydroorotate + Quinone <=> Orotate + Hydroquinone (R01868, EC 1.3.5.2). Catalysed by dihydroorotate dehydrogenase: WK25_07690.
(5) Orotate + 5-Phospho-alpha-D-ribose 1-diphosphate <=> Orotidine 5'-phosphate. Orotidine 5'-phosphate + Diphosphate <=> Orotate + 5-Phospho-alpha-D-ribose 1-diphosphate (R01870, EC 2.4.2.10). Catalysed by orotate phosphoribosyltransferase: WK25_01155.
(6) Orotidine 5'-phosphate => UMP. Orotidine 5'-phosphate <=> UMP + CO2 (R00965, EC 4.1.1.23). Catalysed by orotidine-5'-phosphate decarboxylase: pyrF (WK25_03020).

[Further reactions]
* 3-Oxopropanoate => 3-Hydroxypropanoate. 3-Hydroxypropanoate + NADP+ <=> 3-Oxopropanoate + NADPH + H+ (R09289, EC 1.1.1.-). Catalysed by 3-hydroxypropanoate dehydrogenase: WK25_25880; 3-hydroxy acid dehydrogenase / malonic semialdehyde reductase: WK25_03725.
* Uracil => UMP. UMP + Diphosphate <=> Uracil + 5-Phospho-alpha-D-ribose 1-diphosphate (R00966, EC 2.4.2.9). Catalysed by uracil phosphoribosyltransferase: WK25_11200; pyrimidine operon attenuation protein / uracil phosphoribosyltransferase: WK25_04050.
* UMP => Uridine. UMP + H2O <=> Uridine + Orthophosphate (R00963, EC 3.1.3.5). Catalysed by 5'/3'-nucleotidase: WK25_08820, WK25_20065.
* Uridine <=> Uracil. Uridine + Orthophosphate <=> Uracil + alpha-D-Ribose 1-phosphate (R01876, EC 2.4.2.2). Catalysed by purine/pyrimidine-nucleoside phosphorylase: WK25_25200.
* dUMP => dUDP. ATP + dUMP <=> ADP + dUDP (R02098, EC 2.7.4.9). Catalysed by dTMP kinase: tmk.
* dUMP => Deoxyuridine. dUMP + H2O <=> Deoxyuridine + Orthophosphate (R02102, EC 3.1.3.5). Catalysed by 5'/3'-nucleotidase: WK25_08820, WK25_20065.
* dTMP => Thymidine. dTMP + H2O <=> Thymidine + Orthophosphate (R01569, EC 3.1.3.5). Catalysed by 5'/3'-nucleotidase: WK25_08820, WK25_20065.
* Thymidine <=> Thymine + 2-Deoxy-D-ribose 1-phosphate. Thymidine + Orthophosphate <=> Thymine + 2-Deoxy-D-ribose 1-phosphate (R01570, EC 2.4.2.2). Catalysed by purine/pyrimidine-nucleoside phosphorylase: WK25_25200.
* dTTP => dTMP. dTTP + H2O <=> dTMP + Diphosphate (R11323, EC 3.6.1.-). Catalysed by nucleoside triphosphate pyrophosphatase: WK25_11235.
* UTP => UMP. UTP + H2O <=> UMP + Diphosphate (R00662, EC 3.6.1.-). Catalysed by nucleoside triphosphate pyrophosphatase: WK25_11235.
* CTP => CMP. CTP + H2O <=> CMP + Diphosphate (R00515, EC 3.6.1.-). Catalysed by nucleoside triphosphate pyrophosphatase: WK25_11235.
* Cytosine => Uracil. Cytosine + H2O <=> Uracil + Ammonia (R00974, EC 3.5.4.1). Catalysed by cytosine/creatinine deaminase: WK25_24045.
* Cytosine <=> Cytidine. Cytidine + Orthophosphate <=> Cytosine + alpha-D-Ribose 1-phosphate (R02296, EC 2.4.2.2). Catalysed by purine/pyrimidine-nucleoside phosphorylase: WK25_25200.
* CMP => Cytidine. CMP + H2O <=> Cytidine + Orthophosphate (R00511, EC 3.1.3.5). Catalysed by 5'/3'-nucleotidase: WK25_08820, WK25_20065.
* CMP <=> CDP. ATP + CMP <=> ADP + CDP (R00512, EC 2.7.4.25). Catalysed by CMP/dCMP kinase: WK25_04940.
* dCMP => Deoxycytidine. dCMP + H2O <=> Deoxycytidine + Orthophosphate (R01664, EC 3.1.3.5). Catalysed by 5'/3'-nucleotidase: WK25_08820, WK25_20065.
* dCMP <=> dCDP. ATP + dCMP <=> ADP + dCDP (R01665, EC 2.7.4.25). Catalysed by CMP/dCMP kinase: WK25_04940.
* 2'-Deoxy-5-hydroxymethylcytidine-5'-diphosphate => 2'-Deoxy-5-hydroxymethylcytidine-5'-triphosphate. 2'-Deoxy-5-hydroxymethylcytidine-5'-diphosphate + ATP <=> 2'-Deoxy-5-hydroxymethylcytidine-5'-triphosphate + ADP (R00139, EC 2.7.4.6). Catalysed by nucleoside-diphosphate kinase: WK25_08780.
* dCTP => dUTP. dCTP + H2O <=> dUTP + Ammonia (R02325, EC 3.5.4.13). Catalysed by dCTP deaminase: dcd (WK25_11800).
* 5-Methylcytosine => Thymine. 5-Methylcytosine + H2O <=> Thymine + Ammonia (R01411, EC 3.5.4.1). Catalysed by cytosine/creatinine deaminase: WK25_24045.
* 2',3'-Cyclic UMP => 3'-UMP. 2',3'-Cyclic UMP + H2O <=> 3'-UMP (R03538, EC 3.1.4.16). Catalysed by 2',3'-cyclic-nucleotide 2'-phosphodiesterase / 3'-nucleotidase: WK25_14015.
* 3'-UMP => Uridine. 3'-UMP + H2O <=> Uridine + Orthophosphate (R01877, EC 3.1.3.6). Catalysed by 2',3'-cyclic-nucleotide 2'-phosphodiesterase / 3'-nucleotidase: WK25_14015; 5'/3'-nucleotidase: WK25_08820, WK25_20065.
* 2',3'-Cyclic CMP => 3'-CMP. 2',3'-Cyclic CMP + H2O <=> 3'-CMP (R03929, EC 3.1.4.16). Catalysed by 2',3'-cyclic-nucleotide 2'-phosphodiesterase / 3'-nucleotidase: WK25_14015.
* 3'-CMP => Cytidine. 3'-CMP + H2O <=> Cytidine + Orthophosphate (R02370, EC 3.1.3.6). Catalysed by 2',3'-cyclic-nucleotide 2'-phosphodiesterase / 3'-nucleotidase: WK25_14015; 5'/3'-nucleotidase: WK25_08820, WK25_20065.

[Compounds on the reference map, across all species]
UDP; DNA; RNA; CMP; CTP; L-Glutamine; UTP; Urea; beta-Alanine; UMP; Uracil; CDP; 5-Phospho-alpha-D-ribose 1-diphosphate; Carbamoyl phosphate; Thymine; Thymidine; 3-Oxopropanoate; dCMP; Orotate; Uridine; (S)-Dihydroorotate; dTDP; dTMP; dUMP; Cytosine; Malonate; 5,6-Dihydrouracil; N-Carbamoyl-L-aspartate; dCTP; dTTP; dUTP; Cytidine; Deoxyuridine; 2-Deoxy-D-ribose 1-phosphate; dCDP; Barbiturate; Deoxycytidine; 3',5'-Cyclic CMP; 3-Hydroxypropanoate; Orotidine 5'-phosphate; Pseudouridine 5'-phosphate; (R)-3-Amino-2-methylpropanoate; dUDP; 3'-UMP; Carbamate; Pseudouridine; Methylmalonate; 2',3'-Cyclic CMP; 2',3'-Cyclic UMP; 5-Methylcytosine; 3-Ureidopropionate; 5-Hydroxymethyldeoxycytidylate; 5-Methylbarbiturate; 3'-CMP; P1,P4-Bis(5'-uridyl) tetraphosphate; 2'-Deoxy-5-hydroxymethylcytidine-5'-diphosphate; 2'-Deoxy-5-hydroxymethylcytidine-5'-triphosphate; 3-Oxo-3-ureidopropanoate; (Z)-3-Ureidoacrylate peracid; (Z)-3-Peroxyaminoacrylate; Aminoacrylate; Ureidoacrylate; 3-Oxo-3-ureidoisobutyrate; (R)-5,6-Dihydrothymine; (R)-3-Ureidoisobutyrate; 3',5'-Cyclic UMP

Name of this pathway: Pyrimidine metabolism - Burkholderia latens
KEGG pathway blat00240
Class: Metabolism > Nucleotide metabolism

[Modules complete in this genome]
* Pyrimidine degradation, uracil => beta-alanine, thymine => 3-aminoisobutanoate (M00046)
* Pyrimidine ribonucleotide biosynthesis, UMP => UDP/UTP,CDP/CTP (M00052)
* Deoxyribonucleotide biosynthesis, ADP/GDP/CDP/UDP => dATP/dGTP/dCTP/dUTP (M00053)
* Pyrimidine deoxyribonucleotide biosynthesis, UDP => dTTP (M00938)

[Related pathways]
* Pentose phosphate pathway; Arginine biosynthesis; Alanine, aspartate and glutamate metabolism; Valine, leucine and isoleucine degradation; beta-Alanine metabolism
